Histidine metabolism in Eubacterium ramulus ERR1022349
Subsystem of AGORA2 Eubacterium ramulus ERR1022349, a genome-scale metabolic model of Eubacterium ramulus ERR1022349, version 2.01. It holds 10 reactions and 11 genes.

- ATP + 5-Phospho-alpha-D-ribose 1-diphosphate → Diphosphate + 1-(5-Phosphoribosyl)-ATP in the cytosol. ATP phosphoribosyltransferase (EC 2.4.2.17), encoded by ERR1022349.contigs.RAST.CDS.2803 or (ERR1022349.contigs.RAST.CDS.2804 and unknown gene).
- H2O + 1-(5-Phosphoribosyl)-ATP → H+ + Diphosphate + 1-(5-Phosphoribosyl)-AMP in the cytosol. phosphoribosyl-ATP pyrophosphatase (EC 3.6.1.31), encoded by (ERR1022349.contigs.RAST.CDS.2800 or ERR1022349.contigs.RAST.CDS.2533) and ERR1022349.contigs.RAST.CDS.2800.
- H2O + 1-(5-Phosphoribosyl)-AMP → 1-(5-Phosphoribosyl)-5-[(5-phosphoribosylamino)methylideneamino]imidazole-4-carboxamide in the cytosol. phosphoribosyl-AMP cyclohydrolase (EC 3.5.4.19), encoded by (ERR1022349.contigs.RAST.CDS.2533 or ERR1022349.contigs.RAST.CDS.2800) and ERR1022349.contigs.RAST.CDS.2800.
- 1-(5-Phosphoribosyl)-5-[(5-phosphoribosylamino)methylideneamino]imidazole-4-carboxamide ⇌ 5-[(5-phospho-1-deoxyribulos-1-ylamino)methylideneamino]-1-(5-phosphoribosyl)imidazole-4-carboxamide in the cytosol. 1-(5-phosphoribosyl)-5-[(5-phosphoribosylamino)methylideneamino)imidazole-4-carboxamide isomerase (EC 5.3.1.16), encoded by ERR1022349.contigs.RAST.CDS.2800 or ERR1022349.contigs.RAST.CDS.1599.
- L-glutamine + 5-[(5-phospho-1-deoxyribulos-1-ylamino)methylideneamino]-1-(5-phosphoribosyl)imidazole-4-carboxamide → 5-Amino-1-(5-Phospho-D-ribosyl)imidazole-4-carboxamide + D-erythro-1-(Imidazol-4-yl)glycerol 3-phosphate + L-glutamate + H+ in the cytosol. Imidazole-glycerol-3-phosphate synthase (EC 2.4.2.-), encoded by ERR1022349.contigs.RAST.CDS.1879 and ERR1022349.contigs.RAST.CDS.1880.
- D-erythro-1-(Imidazol-4-yl)glycerol 3-phosphate → H2O + 3-(Imidazol-4-yl)-2-oxopropyl phosphate in the cytosol. imidazoleglycerol-phosphate dehydratase (EC 4.2.1.19), encoded by ERR1022349.contigs.RAST.CDS.2801.
- 2-Oxoglutarate + L-Histidinol phosphate ⇌ L-glutamate + 3-(Imidazol-4-yl)-2-oxopropyl phosphate in the cytosol. Histidinol-phosphate aminotransferase (EC 2.6.1.9), encoded by ERR1022349.contigs.RAST.CDS.683 and unknown gene.
- H2O + L-Histidinol phosphate → L-Histidinol + phosphate in the cytosol. histidinol-phosphatase (EC 3.1.3.15), encoded by ERR1022349.contigs.RAST.CDS.1920.
- L-Histidinol + NAD+ ⇌ H+ + L-Histidinal + NADH in the cytosol. L-histidinol:NAD+ oxidoreductase, encoded by ERR1022349.contigs.RAST.CDS.2802.
- H2O + L-Histidinal + NAD+ → 2 H+ + L-histidine + NADH in the cytosol. L-histidinal:NAD+ oxidoreductase, encoded by ERR1022349.contigs.RAST.CDS.2802.

Genes: ERR1022349.contigs.RAST.CDS.2803, ERR1022349.contigs.RAST.CDS.2804, ERR1022349.contigs.RAST.CDS.2802, ERR1022349.contigs.RAST.CDS.1920, ERR1022349.contigs.RAST.CDS.683, ERR1022349.contigs.RAST.CDS.1879, ERR1022349.contigs.RAST.CDS.1880, ERR1022349.contigs.RAST.CDS.2801, ERR1022349.contigs.RAST.CDS.2533, ERR1022349.contigs.RAST.CDS.2800, ERR1022349.contigs.RAST.CDS.1599